A KEGG organism pathway
Organism: Prevotella histicola (Prokaryotes > Bacteria > Bacteroidota > Prevotella)
Genes are placed on KEGG's reference pathway by orthology. The organism may not use every step.
Only part of this genome's gene assignments is listed here.

Reactions
L-Selenocysteine => L-Alanine + Hydrogen selenide. L-Selenocysteine + Reduced acceptor <=> Hydrogen selenide + L-Alanine + Acceptor (R03599, EC 4.4.1.16). Catalysed by cysteine desulfurase / selenocysteine lyase: J5A62_07370.
L-Selenocystathionine => Selenohomocysteine. L-Selenocystathionine + H2O <=> Selenohomocysteine + Ammonia + Pyruvate (R04941, EC 4.4.1.13). Catalysed by cysteine-S-conjugate beta-lyase: J5A62_02690.
Selenohomocysteine => L-Selenomethionine. Selenohomocysteine + 5-Methyltetrahydropteroyltri-L-glutamate <=> L-Selenomethionine + Tetrahydropteroyltri-L-glutamate (R09365, EC 2.1.1.13). Catalysed by 5-methyltetrahydrofolate--homocysteine methyltransferase: metH (J5A62_04550).
L-Selenomethionine => Selenomethionyl-tRNA(Met). ATP + L-Selenomethionine + tRNA(Met) <=> AMP + Diphosphate + Selenomethionyl-tRNA(Met) (R04773, EC 6.1.1.10). Catalysed by methionyl-tRNA synthetase: metG (J5A62_00700).
Selenite => Hydrogen selenide. Hydrogen selenide + 3 NADP+ + 3 H2O <=> Selenite + 3 NADPH + 5 H+ (R03596, EC 1.8.1.9). Catalysed by thioredoxin reductase (NADPH): trxB (J5A62_09970).
Methylselenic acid => Methaneselenol. 2 NADPH + 2 H+ + Methylselenic acid <=> 2 NADP+ + 2 H2O + Methaneselenol (R09372, EC 1.8.1.9). Catalysed by thioredoxin reductase (NADPH): trxB.

Name of this pathway: Selenocompound metabolism - Prevotella histicola
KEGG pathway phis00450
Class: Metabolism > Metabolism of other amino acids
